Gut microbiome atlas model msp_1239: D-Arginine and D-ornithine metabolism
Organism: unclassified Christensenellaceae-Catabacteriaceae (metagenomic species pangenome msp_1239)
3 reactions.
The model file names no subsystems; reactions are grouped by the subsystem or pathway that their identifiers have in BiGG, VMH, KEGG or MetaCyc, so a group may be only a fragment of its pathway.

1. D-threo-2,4-diaminopentanoate:NADP+ oxidoreductase(phosphorylating), EC 1.2.1.12, 1.4.1.12
   H2O + NADP + 2,4-Diaminopentanoate <=> NADPH + NH3 + H+ + 2-Amino-4-oxopentanoate  (cytosol)

2. D-Ornithine:2-oxoglutarate aminotransferase, EC 2.6.1.21
   D-Ornithine + 2-Oxo acid <=> H+ + 2-Oxo-5-aminovalerate + D-Amino acid  (cytosol)

3. D-Arginine:2-oxoglutarate aminotransferase, EC 2.6.1.21
   D-Arginine + 2-Oxo acid <=> H+ + 2-Oxo-5-guanidinopentanoate + D-Amino acid  (cytosol)